Glycine, serine, alanine, and threonine metabolism in Chryseobacterium koreense CCUG 49689
Subsystem of EMBL GEMs Chryseobacterium koreense CCUG 49689, a genome-scale metabolic model of Chryseobacterium koreense CCUG 49689. It holds 3 reactions and 3 genes.
The model file names no subsystems; reactions are grouped by the subsystem or pathway that their identifiers have in BiGG, VMH, KEGG or MetaCyc, so a group may be only a fragment of its pathway.

1. Glycine C acetyltransferase  irreversible, EC 2.3.1.37
   L-2-Amino-3-oxobutanoate + CoA -> Acetyl-CoA + Glycine  (cytosol)
   Genes: WP_048500199.1

2. L-allo-Threonine Aldolase, EC 4.1.2.5
   L-Allo-threonine -> Acetaldehyde + Glycine  (cytosol)
   Genes: WP_048500017.1

3. Threonine aldolase, EC 4.1.2.5
   L-Threonine -> Acetaldehyde + Glycine  (cytosol)
   Genes: WP_048499158.1 or WP_048500017.1

Genes: WP_048500199.1, WP_048500017.1, WP_048499158.1